3-methylthiopropanoate biosynthesis

Organism: Cajanus Cajan
Source: PigeonpeaCyc enzyme list, placed on PMN pathways by enzyme name (computationally predicted pathway/genome database)

Identifier: PWY-5389
Synonyms: methylthiopropionate biosynthesis
Pathway class: Sulfur-Containing Secondary Compound Biosynthesis
Evidence in the reference record: computational

Summary (from the reference record of this pathway):
General Background 3-Methylthiopropionate is produced by several routes: (i) catabolism of methionine [PMID 479166], (ii) demethylation of dimethylsulfoniopropionate in bacteria [PMID 8899985] or (iii) a shunt route of the methylthiopropionate biosynthesis. In the latter route, represented here, 1,2-dihydroxy-3-keto-5-methylthiopentene is oxidized to formate and 3-methylthioproprionate. The purpose of this shunt route, also known as the off-pathway reaction of methionine salvage, is yet unknown; it has been postulated that it might provide a mechanism for regulating methionine levels in vivo [PMID 11371200]. This Pathway in Plants: In plants, the production of 3-methylthiopropionate remains uncertain. Indeed, this compound is cytotoxic to plant cells and has been reported in leaves of cassava infected by Xanthomonas campestris as a blight-inducing toxin. and is produced by phytopathogens and by soil-organisms for which it is described as an antimicrobial substance that also affects the growth of plant seedlings [PMID 12715879]. Key Notes on the plant Enzymes: The enzyme responsible for the formation of 3-S-methylmercaptopropionate is acireductone dioxygenase. This enzyme has been found in a number of species and has been shown to be involved in the catalysis of two reactions: the Fe2+-dependent conversion of 1,2-dihydroxy-5-(methylthio)pent-1-en-3-one into 2-oxo-4-methylthiobutanoate (EC 1.13.11.53) and the Ni2+-dependent conversion of the same substrate into 3-S-methylmercaptopropionate (EC 1.13.11.54) [PMID 16989860]. This enzyme has been characterized for Klebsiella pneumoniae (see acireductone dioxygenase [Ni(II)-requiring]) and in rice. The latter was shown to catalyze mostly the Fe2+-acireductone dioxygenase step. Indeed, this enzyme appears to have a preference for Fe2+ rather than Ni2+ suggesting it might be involved mostly in the methionine salvage I (bacteria and plants) rather than the shunt pathway producing the cytotoxic compound 3-S-methylthiopropionate [PMID 16297065].

Reactions in order:
1. 1,2-dihydroxy-5-(methylsulfanyl)pent-1-en-3-one + dioxygen => H+ + 3-(methylsulfanyl)propanoate + formate + carbon monoxide (EC 1.13.11.53; R146-RXN)
   enzyme: 1,2-dihydroxy-5-(methylthio)pent-1-en-3-one:oxygen oxidoreductase (formate- and CO-forming), encoded by CAJAN_07477.1

Genes (1): CAJAN_07477.1
